Fc gamma R-mediated phagocytosis - Antechinus flavipes (yellow-footed antechinus)
KEGG pathway afz04666
Organism: Antechinus flavipes (yellow-footed antechinus) (Eukaryotes > Animals > Mammals > other Metatheria)
Genes are placed on KEGG's reference pathway by orthology. The organism may not use every step.
Class: Organismal Systems > Immune system

Interactions and regulation (reference wiring, genes placed by orthology):
  Key: -> activation, -| inhibition, => induced expression, =| repressed expression, --- binding, -+- dissociation, ..> indirect effect, -/- lost interaction, ... state change.
  PTPRC -> HCK/LYN (dephosphorylation)
  HCK/LYN -> 127563000 [FCGR3]; GAB2 (phosphorylation)
  GAB2 --- PIK3CA group (PIK3CA, PIK3CB, PIK3CD, PIK3R2, PIK3R1, PIK3R3)
  PIK3CA group -> PLCG1/PLCG2 (binding/association)
  PIK3CA group -> the complex of DNM2 + AMPH/BIN1 (indirect effect)
  PIK3CA group -> Phosphatidylinositol-3,4,5-trisphosphate
  Phosphatidylinositol-3,4,5-trisphosphate --- PLCG1/PLCG2
  Phosphatidylinositol-3,4,5-trisphosphate -> PLD1/PLD2; AKT1/AKT2/AKT3
  Phosphatidylinositol-3,4,5-trisphosphate -> MYO10 (indirect effect)
  AKT1/AKT2/AKT3 -> RPS6KB2/RPS6KB1
  PLCG1/PLCG2 -> D-myo-Inositol 1,4,5-trisphosphate; Diacylglycerol
  Diacylglycerol -> PRKCD/PRKCE
  PRKCD/PRKCE -| MARCKS/MARCKSL1 (phosphorylation)
  PRKCD/PRKCE -> RAF1; PLA2G6
  RAF1 -> MAP2K1 (phosphorylation)
  MAP2K1 -> MAPK1/MAPK3 (phosphorylation)
  MAPK1/MAPK3 -> PLA2G4B group (PLA2G4B, PLA2G4D, PLA2G4E, PLA2G4F, PLA2G4C, PLA2G4A)
  PLA2G4B group -> Arachidonate
  PLA2G6 -> Arachidonate
  PLD1/PLD2 -> Phosphatidate
  Phosphatidate -> PIP5K1B/PIP5K1C/127561231 [PIP5K]; PLPP2 group (PLPP2, PLPP1, PLPP3, 127544868 [PLPP1_2_3])
  PLPP2 group -> Diacylglycerol
  PIP5K1B/PIP5K1C/127561231 [PIP5K] -> 1-Phosphatidyl-D-myo-inositol 4,5-bisphosphate
  1-Phosphatidyl-D-myo-inositol 4,5-bisphosphate --- GSN/SCIN (indirect effect)
  1-Phosphatidyl-D-myo-inositol 4,5-bisphosphate -> WAS
  WAS -> ACTR2 group (ACTR2, ACTR3, ACTR3B, ARPC5L, ARPC5, ARPC4, ARPC3, ARPC1B, ARPC1A, ARPC2, 127554901 [ACTR3])
  127563000 [FCGR3] --- SYK
  127563000 [FCGR3] --- CRKL/CRK (indirect effect)
  SYK -> PIK3CA group; PLCG1/PLCG2 (phosphorylation)
  SYK -> PLD1/PLD2; ARF6; VAV1/VAV2/VAV3 (indirect effect)
  ARF6 -> PLD1/PLD2; PIP5K1B/PIP5K1C/127561231 [PIP5K]
  VAV1/VAV2/VAV3 -> RAC1/RAC2
  VAV1/VAV2/VAV3 -> CDC42/127564730 [CDC42] (indirect effect)
  CDC42/127564730 [CDC42] -> the complex of WAS + VASP
  RAC1/RAC2 -> PIP5K1B/PIP5K1C/127561231 [PIP5K]; PAK1
  RAC1/RAC2 -> WASF1 group (WASF1, WASF2, WASF3, 127542508 [WASF3]); ARF6 (indirect effect)
  WASF1 group -> ACTR2 group
  PAK1 -> LIMK1/LIMK2 (phosphorylation)
  LIMK1/LIMK2 -| CFL1/CFL2 (phosphorylation)
  CRKL/CRK -> DOCK1 (binding/association)
  DOCK1 -> RAC1/RAC2
  127562999 [FCGR2B] --- INPP5D/INPPL1
  LAT --- PIK3CA group
  Calcium cation -> PRKCA/PRKCB/PRKCG; GSN/SCIN
  PRKCA/PRKCB/PRKCG -> PLA2G6; NCF1
  ASAP1/ASAP2/ASAP3 -> ARF6

Genes:
  PIP5K1B (127538195): phosphatidylinositol 4-phosphate 5-kinase type-1 beta [K00889; EC 2.7.1.68]
  PIP5K1C (127544975): phosphatidylinositol 4-phosphate 5-kinase type-1 gamma isoform X1 [K00889; EC 2.7.1.68]
  127561231: putative PIP5K1A and PSMD4-like protein [K00889; EC 2.7.1.68]
  PIK3CA (127552891): phosphatidylinositol 4,5-bisphosphate 3-kinase catalytic subunit alpha isoform isoform X1 [K00922; EC 2.7.1.153]
  PIK3CB (127554245): phosphatidylinositol 4,5-bisphosphate 3-kinase catalytic subunit beta isoform [K00922; EC 2.7.1.153]
  PIK3CD (127555896): phosphatidylinositol 4,5-bisphosphate 3-kinase catalytic subunit delta isoform [K00922; EC 2.7.1.153]
  127544868: phospholipid phosphatase [K01080; EC 3.1.3.4, 3.1.3.113, 3.1.3.114, 3.1.3.115]
  PLPP2 (127545253): phospholipid phosphatase [K01080; EC 3.1.3.4, 3.1.3.113, 3.1.3.114, 3.1.3.115]
  PLPP1 (127557456): phospholipid phosphatase [K01080; EC 3.1.3.4, 3.1.3.113, 3.1.3.114, 3.1.3.115]
  PLPP3 (127563260): phospholipid phosphatase [K01080; EC 3.1.3.4, 3.1.3.113, 3.1.3.114, 3.1.3.115]
  PLD1 (127552875): phospholipase D1 [K01115; EC 3.1.4.4]
  PLD2 (127560933): phospholipase D2 [K01115; EC 3.1.4.4]
  PLCG1 (127550395): 1-phosphatidylinositol 4,5-bisphosphate phosphodiesterase gamma-1 isoform X1 [K01116; EC 3.1.4.11]
  PIK3R2 (127545225): phosphatidylinositol 3-kinase regulatory subunit beta [K02649]
  PIK3R1 (127558297): phosphatidylinositol 3-kinase regulatory subunit alpha isoform X1 [K02649]
  PIK3R3 (127563398): phosphatidylinositol 3-kinase regulatory subunit gamma isoform X1 [K02649]
  PRKCA (127560569): protein kinase C alpha type [K02677; EC 2.7.11.13]
  INPP5D (127563070): phosphatidylinositol 3,4,5-trisphosphate 5-phosphatase 1 isoform X1 [K03084; EC 3.1.3.86]
  RAF1 (127552087): RAF proto-oncogene serine/threonine-protein kinase isoform X1 [K04366; EC 2.7.11.1]
  MAP2K1 (127551242): dual specificity mitogen-activated protein kinase kinase 1 [K04368; EC 2.7.12.2]
  MAPK1 (127545795): mitogen-activated protein kinase 1 isoform X1 [K04371; EC 2.7.11.24]
  MAPK3 (127556083): mitogen-activated protein kinase 3 [K04371; EC 2.7.11.24]
  RAC1 (127564510): ras-related C3 botulinum toxin substrate 1 [K04392]
  CDC42 (127555744): cell division control protein 42 homolog isoform X1 [K04393]
  127564730: cell division control protein 42 homolog [K04393]
  PAK1 (127555038): serine/threonine-protein kinase PAK 1 [K04409; EC 2.7.11.1]
  CRKL (127545779): crk-like protein [K04438]
  CRK (127558845): adapter molecule crk isoform X1 [K04438]
  AKT1 (127549861): RAC-alpha serine/threonine-protein kinase [K04456; EC 2.7.11.1]
  AKT2 (127556193): RAC-beta serine/threonine-protein kinase [K04456; EC 2.7.11.1]
  AKT3 (127559596): RAC-gamma serine/threonine-protein kinase isoform X1 [K04456; EC 2.7.11.1]
  RPS6KB2 (127541288): ribosomal protein S6 kinase beta-2 isoform X1 [K04688; EC 2.7.11.1]
  RPS6KB1 (127559954): ribosomal protein S6 kinase beta-1 isoform X1 [K04688; EC 2.7.11.1]
  VAV1 (127544858): proto-oncogene vav [K05730]
  VAV2 (127550959): guanine nucleotide exchange factor VAV2 isoform X1 [K05730]
  VAV3 (127559419): guanine nucleotide exchange factor VAV3 isoform X1 [K05730]
  LIMK1 (127558702): LOW QUALITY PROTEIN: LIM domain kinase 1 [K05743; EC 2.7.11.1]
  LIMK2 (127545704): LIM domain kinase 2 isoform X1 [K05744; EC 2.7.11.1]
  WAS (127542584): actin nucleation-promoting factor WAS [K05747]
  WASF2 (127555625): actin-binding protein WASF2 [K05748]
  WASF1 (127562088): LOW QUALITY PROTEIN: actin-binding protein WASF1 [K05753]
  ARPC5L (127550572): actin-related protein 2/3 complex subunit 5-like protein [K05754]
  ARPC5 (127562810): actin-related protein 2/3 complex subunit 5 [K05754]
  ARPC4 (127551785): actin-related protein 2/3 complex subunit 4 [K05755]
  ARPC3 (127545459): actin-related protein 2/3 complex subunit 3 [K05756]
  ARPC1B (127563333): actin-related protein 2/3 complex subunit 1B [K05757]
  ARPC1A (127563387): actin-related protein 2/3 complex subunit 1A isoform X1 [K05757]
  ARPC2 (127553115): actin-related protein 2/3 complex subunit 2 [K05758]
  CFL1 (127541807): cofilin-1 [K05765]
  CFL2 (127549715): cofilin-2 [K05765]
  GSN (127550536): gelsolin isoform X1 [K05768]
  SCIN (127564230): scinderin [K05768]
  LYN (127543855): tyrosine-protein kinase Lyn isoform X1 [K05854; EC 2.7.10.2]
  SYK (127538436): tyrosine-protein kinase SYK isoform X1 [K05855; EC 2.7.10.2]
  PLCG2 (127548673): 1-phosphatidylinositol 4,5-bisphosphate phosphodiesterase gamma-2 [K05859; EC 3.1.4.11]
  PRKCD (127553769): protein kinase C delta type [K06068; EC 2.7.11.13]
  127542508: actin-binding protein WASF3-like [K06083]
  WASF3 (127554733): actin-binding protein WASF3 isoform X1 [K06083]
  VASP (127556310): vasodilator-stimulated phosphoprotein isoform X1 [K06274]
  127563000: low affinity immunoglobulin gamma Fc region receptor III-B-like isoform X1 [K06463]
  PTPRC (127562753): receptor-type tyrosine-protein phosphatase C isoform X1 [K06478; EC 3.1.3.48]
  LAT (127555820): linker for activation of T-cells family member 1 isoform X1 [K07362]
  RAC2 (127538176): ras-related C3 botulinum toxin substrate 2 [K07860]
  ARF6 (127549772): ADP-ribosylation factor 6 [K07941]
  NCF1 (127558721): neutrophil cytosol factor 1 [K08011]
  GAB2 (127555125): GRB2-associated-binding protein 2 [K08091]
  HCK (127550442): tyrosine-protein kinase HCK isoform X1 [K08893; EC 2.7.10.2]
  ASAP1 (127544455): arf-GAP with SH3 domain, ANK repeat and PH domain-containing protein 1 isoform X1 [K12488]
  ASAP2 (127548610): arf-GAP with SH3 domain, ANK repeat and PH domain-containing protein 2 isoform X1 [K12488]
  ASAP3 (127555722): arf-GAP with SH3 domain, ANK repeat and PH domain-containing protein 3 [K12488]
  MYO10 (127543648): unconventional myosin-X [K12559]
  127562999: low affinity immunoglobulin gamma Fc region receptor II-b-like [K12560]
  MARCKS (127562110): myristoylated alanine-rich C-kinase substrate [K12561]
  AMPH (127550089): amphiphysin isoform X1 [K12562]
  BIN1 (127554297): myc box-dependent-interacting protein 1 isoform X1 [K12562]
  MARCKSL1 (127555506): MARCKS-related protein [K13536]
  DOCK1 (127552198): dedicator of cytokinesis protein 1 isoform X1 [K13708]
  INPPL1 (127555251): phosphatidylinositol 3,4,5-trisphosphate 5-phosphatase 2 [K15909; EC 3.1.3.86]
  PLA2G4B (127546633): cytosolic phospholipase A2 [K16342; EC 3.1.1.4]
  PLA2G4D (127546635): cytosolic phospholipase A2 [K16342; EC 3.1.1.4]
  PLA2G4E (127549274): cytosolic phospholipase A2 [K16342; EC 3.1.1.4]
  PLA2G4F (127549276): cytosolic phospholipase A2 [K16342; EC 3.1.1.4]
  PLA2G4C (127556606): cytosolic phospholipase A2 [K16342; EC 3.1.1.4]
  PLA2G4A (127562791): cytosolic phospholipase A2 [K16342; EC 3.1.1.4]
  PLA2G6 (127538259): calcium-independent phospholipase A2 [K16343; EC 3.1.1.4]
  ACTR2 (127548146): actin-related protein 2 isoform X1 [K17260]
  PRKCE (127548045): protein kinase C epsilon type isoform X1 [K18050; EC 2.7.11.13]
  ACTR3 (127554344): actin-related protein 3 [K18584]
  127554901: LOW QUALITY PROTEIN: actin-related protein 3-like [K18584]
  ACTR3B (127564185): actin-related protein 3B isoform X1 [K18584]
  PRKCB (127541963): protein kinase C beta type isoform X1 [K19662; EC 2.7.11.13]
  PRKCG (127556522): protein kinase C gamma type [K19663; EC 2.7.11.13]
  DNM2 (127544744): dynamin-2 isoform X1 [K23484; EC 3.6.5.5]
